MapMan bin: Amino acid metabolism > biosynthesis > serine family > non-photorespiratory serine > phosphoglycerate dehydrogenase
Species: Triticum dicoccoides
Database: MapMan bin assignment (PLAZA 5.0)
Identifier: 4.1.4.1.1
Parent bin: Amino acid metabolism > biosynthesis > serine family > non-photorespiratory serine

Genes assigned to this bin (6):
LOC119267601 LOC119275971 TRIDC2AG071660 TRIDC2BG077540 TRIDC7AG069350 TRIDC7BG063790
